Organism: Nonomuraea dietziae. Proteins placed by automatic annotation (unreviewed entries).

Sub-pathway: 3,4-dihydroxybenzoate from 3-dehydroquinate
Step 2 of 2: 3-dehydroshikimate dehydratase (EC 4.2.1.118). Genes: FHR33_005464 (A0A7W5VDI4)
  3-dehydroshikimate = 3,4-dihydroxybenzoate + H2O [RHEA:24848]

Pathway: 3,4-dihydroxybenzoate biosynthesis (aromatic compound metabolism) in Nonomuraea dietziae.
